Organism: Halcyon senegalensis. Proteins placed by automatic annotation (unreviewed entries).

Sub-pathway: (R)-mevalonate from acetyl-CoA
Step 2 of 3: hydroxymethylglutaryl-CoA synthase (EC 2.3.3.10). Genes: Hmgcs2 (HALSEN_R14326, A0A851YZT4), Hmgcs1 (HALSEN_R03902, A0A851Z0I3)
  acetoacetyl-CoA + acetyl-CoA + H2O = (3S)-3-hydroxy-3-methylglutaryl-CoA + CoA + H(+) [RHEA:10188]
Step 3 of 3: hydroxymethylglutaryl-CoA reductase (NADPH) (EC 1.1.1.34). Genes: Hmgcr (HALSEN_R09638, A0A851YXC0)
  (R)-mevalonate + 2 NADP(+) + CoA = (3S)-3-hydroxy-3-methylglutaryl-CoA + 2 NADPH + 2 H(+) [RHEA:15989]

Pathway: (R)-mevalonate biosynthesis (metabolic intermediate biosynthesis) in Halcyon senegalensis.
